Protein biosynthesis > organelle translation machineries > plastidial ribosome > large subunit proteome > psRPL35 component
Chondrus crispus, MapMan bin assignment (Mercator4 X4, Ensembl Plants 39)

Identifier: 17.6.2.1.30
Parent bin: Protein biosynthesis > organelle translation machineries > plastidial ribosome > large subunit proteome

Genes assigned to this bin (1):
- rpl35 (50S ribosomal protein L35)
